(S)-allantoin degradation in Paenibacillus oralis

Class: Nitrogen metabolism. Proteins placed by automatic annotation (unreviewed entries).

Sub-pathway: allantoate from (S)-allantoin
Step 1 of 1: allantoinase (EC 3.5.2.5). Genes: allB (EHV15_19340, A0A3P3U5H8)
  (S)-allantoin + H2O = allantoate + H(+) [RHEA:17029]
